Organism: Pisum sativum
Source: MapMan bin assignment (PLAZA 5.0)

Genes assigned to this bin (3):
- Psat0s3059g0080
- Psat3g085480
- Psat5g112400

MapMan bin: Cell wall organisation > cutin and suberin > cuticular lipid formation > alkane-forming pathway > CER1-CER3 alkane-forming complex > electron supply module > NADH:cytochrome-b5 reductase (CBR)
Identifier: 21.9.1.7.1.3.1
Parent bin: Cell wall organisation > cutin and suberin > cuticular lipid formation > alkane-forming pathway > CER1-CER3 alkane-forming complex > electron supply module
